Maackiain biosynthesis

Organism: Phoenix dactylifera
Source: Plant Reactome R-PDA-1119395

Inferred computationally, by protein orthology, from the curated rice pathway; names of forms and residue numbers follow that pathway's proteins.

Part of: Secondary metabolism

Steps:

Step 1: 2'-hydroxypseudobaptigenin+NADPH->(-)-sophorol+NADP+
2'-hydroxypseudobaptigenin + NADPH -> (-)-sophorol + NADP+
Takes place in: cytosol
Catalysed by: PDK_30s1030271g001, 2'-hydroxyisoflavone reductase activity (EC 1.3.1.45)

Genes (1): PDK_30s1030271g001